One subsystem of Gut microbiome atlas model msp_0452, a genome-scale metabolic model of unclassified Clostridiales 5 (metagenomic species pangenome msp_0452): 13 reactions.
The model file names no subsystems; reactions are grouped by the subsystem or pathway that their identifiers have in BiGG, VMH, KEGG or MetaCyc, so a group may be only a fragment of its pathway.

- Methylisocitrate => Pyruvate + Succinate in the cytosol. (2S,3R)-3-Hydroxybutane-1,2,3-tricarboxylate pyruvate-lyase (EC 4.1.3.30), no gene assigned.
- NADP + CoA + 3-Oxopropanoate => NADPH + H+ + Malonyl-CoA in the cytosol. 3-Oxopropanoate:NADP+ oxidoreductase (decarboxylating, (EC 1.2.1.18), no gene assigned.
- H2O + 1-Aminocyclopropane-1-carboxylate => NH3 + 2-Oxobutyrate in the cytosol. 1-Aminocyclopropane-1-carboxylate endolyase (deaminating) (EC 3.5.99.7), no gene assigned.
- NADH + H+ + 2-Oxobutyrate => NAD + 2-Hydroxybutyrate in the cytosol. 2-Hydroxybutyrate:NAD+ oxidoreductase (EC 1.1.1.27), no gene assigned.
- CoA + 2-Oxobutyrate + 2 Oxidizedferredoxin <=> CO2 + 2 H+ + Propionyl-CoA + 2 Reducedferredoxin in the cytosol. 2-oxobutanoate:ferredoxin 2-oxidoreductase (CoA-propanoylating) (EC 1.2.7.1, 1.2.7.2), no gene assigned.
- ATP + CoA + Propionate <=> ADP + Phosphate + Propionyl-CoA in the cytosol. Propanoate:CoA ligase (ADP-forming) (EC 6.2.1.13), no gene assigned.
- Phosphate + H+ + Propionyl-CoA <=> CoA + Propionyl phosphate in the cytosol. acetyl-CoA:phosphate acetyltransferase (EC 2.3.1.8), no gene assigned.
- ADP + Propionyl phosphate => ATP + H+ + Propionate in the cytosol. ATP:acetate phosphotransferase (EC 2.7.2.1, 2.7.2.15), no gene assigned.
- Glycerone-phosphate => Phosphate + H+ + 2-Oxopropanal in the cytosol. Glycerone-phosphate phospho-lyase (EC 4.2.3.3), no gene assigned.
- NADH + H+ + L-Lactaldehyde => NAD + 1,2-Propanediol in the cytosol. Propane-1,2-diol:NAD+ oxidoreductase (EC 1.1.1.77), no gene assigned.
- Lactoyl-CoA <=> H2O + Acrylyl-CoA in the cytosol. Lactoyl-CoA hydro-lyase (EC 4.2.1.54), no gene assigned.
- NAD + CoA + 3-Oxo-2-methylpropanoate => NADH + H+ + L-methylmalonyl-CoA in the cytosol. 3-Oxopropanoate:NAD+ oxidoreductase (decarboxylating, (EC 1.2.1.18), no gene assigned.
- 2-Methylcitrate <=> H2O + cis-2-Methylaconitate in the cytosol. 2-Hydroxybutane-1,2,3-tricarboxylate hydro-lyase (EC 4.2.1.79), no gene assigned.

Subsystem: Propanoate metabolism